A KEGG organism pathway
Organism: Terrisporobacter glycolicus (Prokaryotes > Bacteria > Clostridia > Terrisporobacter)
Derived from the reference map by orthology, which does not show that the pathway is active here.
Only part of this genome's gene assignments is listed here.

## Reactions
- L-Selenocystathionine => Selenohomocysteine. L-Selenocystathionine + H2O <=> Selenohomocysteine + Ammonia + Pyruvate (R04941, EC 4.4.1.13). Catalysed by cysteine-S-conjugate beta-lyase: L0P85_01180.
- Selenohomocysteine => L-Selenomethionine. Selenohomocysteine + 5-Methyltetrahydropteroyltri-L-glutamate <=> L-Selenomethionine + Tetrahydropteroyltri-L-glutamate (R09365, EC 2.1.1.13). Catalysed by 5-methyltetrahydrofolate--homocysteine methyltransferase: L0P85_18105.
- L-Selenomethionine => Methaneselenol. L-Selenomethionine + H2O <=> Methaneselenol + Ammonia + 2-Oxobutanoate (R04770, EC 4.4.1.11). Catalysed by methionine-gamma-lyase: megL (L0P85_06110).
- Selenite => Hydrogen selenide. Hydrogen selenide + 3 NADP+ + 3 H2O <=> Selenite + 3 NADPH + 5 H+ (R03596, EC 1.8.1.9). Catalysed by thioredoxin reductase (NADPH): L0P85_01730, trxB (L0P85_02825), trxB (L0P85_05765), L0P85_10385.
- Methylselenic acid => Methaneselenol. 2 NADPH + 2 H+ + Methylselenic acid <=> 2 NADP+ + 2 H2O + Methaneselenol (R09372, EC 1.8.1.9). Catalysed by thioredoxin reductase (NADPH): L0P85_01730, trxB, L0P85_10385.

This pathway is Selenocompound metabolism - Terrisporobacter glycolicus.
KEGG pathway tgc00450
Class: Metabolism > Metabolism of other amino acids
